Target: Hoxb9
Organism: Mus musculus (translated from human by orthology)
Evidence: text mining, prediction, high-throughput screens or automatic expansion of pathway diagrams; not curated as such by hand
Identifier: P20615
Protein name: Homeobox protein Hox-B9

Text-mined or predicted regulation:
Transcription factors without a cited paper, each regulates transcription of Hoxb9: Bhlhe40, Cebpb, Ebf1, Ep300, Fosl2, Foxa1, Foxa2, Hdac2, Hnf4a, Hnf4g, Jun, Jund, Maff, Mafk, Rad21, Rxra, Sp1, Srebf1, Tbp, Tcf4, Usf1 [ENCODE-distal]; Ctbp2, Egr1, Suz12, Tcf12 [ENCODE-proximal]; E2f4, Tfap2c [PAZAR, DoRothEA confidence D]; Znf740 [ReMap, DoRothEA confidence D]